730.57 (emmamglass/PATHGENN): Glycine, serine and threonine metabolism
Organism: Pseudactinobacillus ducreyi
10 reactions and 13 genes.
The model file names no subsystems; reactions are grouped by the subsystem or pathway that their identifiers have in BiGG, VMH, KEGG or MetaCyc, so a group may be only a fragment of its pathway.
Gene identifiers with a prefix, such as hdu:HD_1375, appear to be sequence matches in KEGG and can belong to other species.

1. Aspartate Kinase, EC 2.7.2.4
   ATP + L-Aspartate <=> 4-Phospho-L-aspartate + ADP  (cytosol)
   Genes: hdu:HD_1375

2. Aspartate-Semialdehyde Dehydrogenase, EC 1.2.1.11
   NADPH + H+ + 4-Phospho-L-aspartate <=> L-Aspartate4-semialdehyde + NADP + Phosphate  (cytosol)
   Genes: kci:CKCE_0405 or hdu:HD_0847 or ahd:AI20_06045

3. L-2,4-diaminobutyrate:2-oxoglutarate 4-aminotransferase, EC 2.6.1.-, 2.6.1.76
   L-Glutamate + L-Aspartate4-semialdehyde <=> 2-Oxoglutarate + L-2,4-Diaminobutyrate  (cytosol)
   Genes: hdu:HD_0729

4. 3Php Transaminase, EC 2.6.1.52
   phosphoserine + 2-Oxoglutarate <=> 3-Phosphonooxypyruvate + L-Glutamate  (cytosol)
   Genes: hdu:HD_1382

5. L-2,4-diaminobutanoate carboxy-lyase, EC 4.1.1.86
   L-2,4-Diaminobutyrate + H+ => 1,3-Propanediamine + CO2  (cytosol)
   Genes: hdu:HD_0726

6. Creatine amidinohydrolase, EC 3.5.3.3
   Creatine + H2O => Urea + Sarcosine  (cytosol)
   Genes: php:PhaeoP97_00541 or tpro:Ga0080559_TMP2015

7. L-Serine Ammonia-Lyase, EC 4.2.1.13, 4.3.1.17, 4.3.1.19
   L-Serine => NH3 + Pyruvate  (cytosol)
   Genes: hdu:HD_1142

8. S-Aminomethyldihydrolipoylprotein:(6S)-Tetrahydrofolate Aminomethyltransferase (Ammonia-Forming), EC 2.1.2.10
   S-Aminomethyldihydrolipoylprotein + Tetrahydrofolate <=> Dihydrolipolprotein + NH3 + 5-10-Methylenetetrahydrofolate  (cytosol)
   Genes: bsed:DN745_17140

9. dihydrolipoylprotein:NAD+ oxidoreductase, EC 1.8.1.4
   NAD + Dihydrolipolprotein <=> Lipoylprotein + NADH + H+  (cytosol)
   Genes: hdu:HD_1623

10. Cdp-Diacylglycerol:L-Serine 3-Phosphatidyltransferase, EC 2.7.8.8
   L-Serine + CDP-diacylglycerol <=> CMP + H+ + ps_BS  (cytosol)
   Genes: hdu:HD_0271

Genes: hdu:HD_1375, php:PhaeoP97_00541, tpro:Ga0080559_TMP2015, hdu:HD_1142, bsed:DN745_17140, hdu:HD_0726, hdu:HD_0271, kci:CKCE_0405, hdu:HD_0847, ahd:AI20_06045, hdu:HD_0729, hdu:HD_1382, hdu:HD_1623